Lipid metabolism > galactolipid and sulfolipid biosynthesis > UDP-sulfoquinovose:DAG sulfoquinovosyltransferase
Dioscorea dumetorum, MapMan bin assignment (PLAZA 5.0)

Identifier: 5.3.7
Parent bin: Lipid metabolism > galactolipid and sulfolipid biosynthesis

Genes assigned to this bin (3):
- DDU042G0010
- DDU743G0260
- DDU059G0193
